Guanine degradation in Palleronia salina

Class: Purine metabolism. Proteins placed by automatic annotation (unreviewed entries).

Sub-pathway: xanthine from guanine
Step 1 of 1: guanine deaminase (EC 3.5.4.3). Genes: SAMN04488012_104268 (A0A1M6GB13)
  guanine + H2O + H(+) = xanthine + NH4(+) [RHEA:14665]
